Organism: Corynebacterium heidelbergense. Proteins placed by automatic annotation (unreviewed entries).

Sub-pathway: IMP from hypoxanthine
Step 1 of 1: hypoxanthine phosphoribosyltransferase (EC 2.4.2.8). Genes: hpt (DLJ54_06360, A0A364V5F3)
  IMP + diphosphate = hypoxanthine + 5-phospho-alpha-D-ribose 1-diphosphate [RHEA:17973]
  GMP + diphosphate = guanine + 5-phospho-alpha-D-ribose 1-diphosphate [RHEA:25424]

Pathway: IMP biosynthesis via salvage pathway (purine metabolism) in Corynebacterium heidelbergense.
